Nutrient uptake > transition metal homeostasis > regulation > regulatory protein (SPL7) of copper homeostasis
Marchantia polymorpha, MapMan bin assignment (MapMan store resource 538)

Identifier: 25.4.2.1
Parent bin: Nutrient uptake > transition metal homeostasis > regulation

Genes assigned to this bin (1):
- mapoly0008s0031
